L-histidine biosynthesis in Sulfitobacter delicatus

Class: Amino-acid biosynthesis. Proteins placed by automatic annotation (unreviewed entries).

Sub-pathway: L-histidine from 5-phospho-alpha-D-ribose 1-diphosphate
Step 1 of 9: ATP phosphoribosyltransferase (EC 2.4.2.17). Genes: SAMN04489759_11385 (A0A1G7XX51)
  1-(5-phospho-beta-D-ribosyl)-ATP + diphosphate = 5-phospho-alpha-D-ribose 1-diphosphate + ATP [RHEA:18473]
Step 2 of 9: phosphoribosyl-ATP diphosphatase (EC 3.6.1.31). Genes: hisE (SAMN04489759_10310, A0A1G7NFS7)
  1-(5-phospho-beta-D-ribosyl)-ATP + H2O = 1-(5-phospho-beta-D-ribosyl)-5'-AMP + diphosphate + H(+) [RHEA:22828]
Step 3 of 9: phosphoribosyl-AMP cyclohydrolase (EC 3.5.4.19); phosphoribosyl-ATP diphosphatase (EC 3.6.1.31). Genes: hisI (SAMN04489759_105165, A0A1G7SDV1)
  1-(5-phospho-beta-D-ribosyl)-5'-AMP + H2O = 1-(5-phospho-beta-D-ribosyl)-5-[(5-phospho-beta-D-ribosylamino)methylideneamino]imidazole-4-carboxamide [RHEA:20049]
  1-(5-phospho-beta-D-ribosyl)-ATP + H2O = 1-(5-phospho-beta-D-ribosyl)-5'-AMP + diphosphate + H(+) [RHEA:22828]
Step 4 of 9: 1-(5-phosphoribosyl)-5-[(5-phosphoribosylamino)methylideneamino]imidazole-4-carboxamide isomerase (EC 5.3.1.16). Genes: hisA (SAMN04489759_10312, A0A1G7NG49)
  1-(5-phospho-beta-D-ribosyl)-5-[(5-phospho-beta-D-ribosylamino)methylideneamino]imidazole-4-carboxamide = 5-[(5-phospho-1-deoxy-D-ribulos-1-ylimino)methylamino]-1-(5-phospho-beta-D-ribosyl)imidazole-4-carboxamide [RHEA:15469]
Step 5 of 9: imidazole glycerol-phosphate synthase (EC 4.3.2.10). Genes: hisF (SAMN04489759_10311, A0A1G7NI41)
  5-[(5-phospho-1-deoxy-D-ribulos-1-ylimino)methylamino]-1-(5-phospho-beta-D-ribosyl)imidazole-4-carboxamide + L-glutamine = D-erythro-1-(imidazol-4-yl)glycerol 3-phosphate + 5-amino-1-(5-phospho-beta-D-ribosyl)imidazole-4-carboxamide + L-glutamate + H(+) [RHEA:24793]
Step 5 of 9: imidazole glycerol-phosphate synthase (EC 4.3.2.10); glutaminase (EC 3.5.1.2). Genes: hisH (SAMN04489759_10314, A0A1G7NIF8)
  5-[(5-phospho-1-deoxy-D-ribulos-1-ylimino)methylamino]-1-(5-phospho-beta-D-ribosyl)imidazole-4-carboxamide + L-glutamine = D-erythro-1-(imidazol-4-yl)glycerol 3-phosphate + 5-amino-1-(5-phospho-beta-D-ribosyl)imidazole-4-carboxamide + L-glutamate + H(+) [RHEA:24793]
  L-glutamine + H2O = L-glutamate + NH4(+) [RHEA:15889]
Step 6 of 9: imidazoleglycerol-phosphate dehydratase (EC 4.2.1.19). Genes: hisB (SAMN04489759_10315, A0A1G7NGC6)
  D-erythro-1-(imidazol-4-yl)glycerol 3-phosphate = 3-(imidazol-4-yl)-2-oxopropyl phosphate + H2O [RHEA:11040]
Step 7 of 9: histidinol-phosphate transaminase (EC 2.6.1.9). Genes: hisC (SAMN04489759_109146, A0A1G7VQU2)
  L-histidinol phosphate + 2-oxoglutarate = 3-(imidazol-4-yl)-2-oxopropyl phosphate + L-glutamate [RHEA:23744]
Step 8 of 9: histidinol-phosphatase (EC 3.1.3.15). Genes: SAMN04489759_102420 (A0A1G7LY80)
  L-histidinol phosphate + H2O = L-histidinol + phosphate [RHEA:14465]
Step 9 of 9: histidinol dehydrogenase (EC 1.1.1.23). Genes: hisD (SAMN04489759_11312, A0A1G7XNW9)
  L-histidinol + 2 NAD(+) + H2O = L-histidine + 2 NADH + 3 H(+) [RHEA:20641]
